Glutamate metabolism in Johnsonella ignava ATCC 51276
Subsystem of AGORA2 Johnsonella ignava ATCC 51276, a genome-scale metabolic model of Johnsonella ignava ATCC 51276, version 2.01. It holds 7 reactions and 6 genes.
Reactions are grouped by the subsystem they have in other AGORA2 strains.

reaction | equation | compartment | EC | gene rule | PMID
GLUR: glutamate racemase | D-Glutamate <=> L-glutamate | cytoplasm | 5.1.1.3 | HMPREF9333_RS05745 | -
ABTAr: 4-aminobutyrate transaminase | 4-Aminobutanoate + 2-Oxoglutarate <=> L-glutamate + Succinic semialdehyde | cytoplasm | 2.6.1.19 | HMPREF9333_RS05190 | -
GLNS: Glutamine Synthetase | ATP + L-glutamate + Ammonium => ADP + L-glutamine + H+ + phosphate | cytoplasm | 6.3.1.2 | HMPREF9333_RS04710 | -
GLUN: glutaminase | L-glutamine + H2O => L-glutamate + Ammonium | cytoplasm | 1.4.1.13, 1.4.7.1, 3.5.1.2, 3.5.1.38, 4.3.3.6, 6.3.4.2, 6.3.5.2, 6.3.5.4, 6.3.5.5 | HMPREF9333_RS09720 | -
GLUDxi: glutamate dehydrogenase (NAD) | L-glutamate + H2O + NAD+ => 2-Oxoglutarate + H+ + NADH + Ammonium | cytoplasm | 1.4.1.4 | HMPREF9333_RS09355 | -
GLUDy: glutamate dehydrogenase (NADP) | L-glutamate + H2O + NADP+ <=> 2-Oxoglutarate + H+ + NADPH + Ammonium | cytoplasm | 1.4.1.4 | HMPREF9333_RS09355 | -
GLUOX: L-Glutamate:NADP+ oxidoreductase (transaminating) | 2 L-glutamate + NADP+ <=> 2-Oxoglutarate + L-glutamine + H+ + NADPH | cytoplasm | 1.4.1.13 | HMPREF9333_RS00285 and unknown gene | -